# Cyanoamino acid metabolism - Paracoccus tegillarcae
KEGG pathway paro00460
Organism: Paracoccus tegillarcae (Prokaryotes > Bacteria > Alphaproteobacteria > Paracoccus)
Genes are placed on KEGG's reference pathway by orthology. The organism may not use every step.
Class: Metabolism > Metabolism of other amino acids

Reactions
- 3-Cyano-L-alanine => gamma-Glutamyl-beta-cyanoalanine. 3-Cyano-L-alanine + L-Glutamate <=> gamma-Glutamyl-beta-cyanoalanine + H2O (R03970, EC 2.3.2.2). Catalysed by gamma-glutamyltranspeptidase / glutathione hydrolase: CUV01_00860, ggt (CUV01_11475).
- 3-Aminopropiononitrile => gamma-Glutamyl-beta-aminopropiononitrile. 3-Aminopropiononitrile + L-Glutamate <=> gamma-Glutamyl-beta-aminopropiononitrile + H2O (R03971, EC 2.3.2.2). Catalysed by gamma-glutamyltranspeptidase / glutathione hydrolase: CUV01_00860, ggt.
- Dhurrin => (S)-4-Hydroxymandelonitrile. Dhurrin + H2O <=> (S)-4-Hydroxymandelonitrile + beta-D-Glucose (R10035, EC 3.2.1.21). Catalysed by beta-glucosidase: CUV01_17655.
- Glycine <=> L-Serine. 5,10-Methylenetetrahydrofolate + Glycine + H2O <=> Tetrahydrofolate + L-Serine (R00945, EC 2.1.2.1). Catalysed by glycine hydroxymethyltransferase: glyA (CUV01_13230), glyA (CUV01_14820).
- Prunasin => Mandelonitrile. Prunasin + H2O <=> Mandelonitrile + D-Glucose (R02558, EC 3.2.1.21). Catalysed by beta-glucosidase: CUV01_17655.
- Amygdalin => Prunasin. Prunasin + D-Glucose <=> Amygdalin + H2O (R02985, EC 3.2.1.21). Catalysed by beta-glucosidase: CUV01_17655.
- Lotaustralin => (2R)-2-Hydroxy-2-methylbutanenitrile. Lotaustralin + H2O <=> (2R)-2-Hydroxy-2-methylbutanenitrile + beta-D-Glucose (R10039, EC 3.2.1.21). Catalysed by beta-glucosidase: CUV01_17655.
- Linamarin => Acetone cyanohydrin. Linamarin + H2O <=> Acetone cyanohydrin + beta-D-Glucose (R10040, EC 3.2.1.21). Catalysed by beta-glucosidase: CUV01_17655.
